A KEGG organism pathway
Organism: Nonlabens sp. MB-3u-79 (Prokaryotes > Bacteria > Bacteroidota > Nonlabens)
The steps and any description are KEGG's general ones. This genome's genes are matched to them by orthology.

## Reaction sequence 1
1. L-Tryptophan => L-Formylkynurenine. L-Tryptophan + Oxygen <=> L-Formylkynurenine (R00678, EC 1.13.11.11). Catalysed by tryptophan 2,3-dioxygenase: CW736_02780.
2. L-Formylkynurenine => L-Kynurenine. L-Formylkynurenine + H2O <=> Formate + L-Kynurenine (R01959, EC 3.5.1.9). Catalysed by arylformamidase: CW736_13255; arylformamidase: CW736_03640.
3. L-Kynurenine => 3-Hydroxy-L-kynurenine. L-Kynurenine + Oxygen + NADPH + H+ <=> 3-Hydroxy-L-kynurenine + NADP+ + H2O (R01960, EC 1.14.13.9). Catalysed by kynurenine 3-monooxygenase: CW736_06520.
4. 3-Hydroxy-L-kynurenine => 3-Hydroxyanthranilate. 3-Hydroxy-L-kynurenine + H2O <=> 3-Hydroxyanthranilate + L-Alanine (R02668, EC 3.7.1.3). Catalysed by kynureninase: kynU (CW736_06525).
5. 3-Hydroxyanthranilate => 2-Amino-3-carboxymuconate semialdehyde. 3-Hydroxyanthranilate + Oxygen <=> 2-Amino-3-carboxymuconate semialdehyde (R02665, EC 1.13.11.6). Catalysed by 3-hydroxyanthranilate 3,4-dioxygenase: CW736_03305.
6. 2-Amino-3-carboxymuconate semialdehyde => 2-Aminomuconate semialdehyde. 2-Amino-3-carboxymuconate semialdehyde <=> 2-Aminomuconate semialdehyde + CO2 (R04323, EC 4.1.1.45). Catalysed by aminocarboxymuconate-semialdehyde decarboxylase: CW736_01845.
7. 2-Aminomuconate semialdehyde => 2-Aminomuconate. 2-Aminomuconate semialdehyde + NAD+ + H2O <=> 2-Aminomuconate + H+ + NADH (R03889, EC 1.2.1.32). Catalysed by aminomuconate-semialdehyde/2-hydroxymuconate-6-semialdehyde dehydrogenase: CW736_01885.

## Further reactions
* 5-Hydroxy-L-tryptophan => Serotonin. 5-Hydroxy-L-tryptophan <=> Serotonin + CO2 (R02701, EC 4.1.1.28). Catalysed by aromatic-L-amino-acid/L-tryptophan decarboxylase: CW736_12255.
* L-Tryptophan => Tryptamine. L-Tryptophan <=> Tryptamine + CO2 (R00685, EC 4.1.1.105, 4.1.1.28). Catalysed by aromatic-L-amino-acid/L-tryptophan decarboxylase: CW736_12255.
* 3-Hydroxyanthranilate => Cinnavalininate. 2 3-Hydroxyanthranilate + 4 Oxygen <=> Cinnavalininate + 2 Superoxide + 2 Hydrogen peroxide + 2 H+ (R02670, EC 1.11.1.21). Catalysed by catalase-peroxidase: katG (CW736_10095).
* Indole-3-acetaldehyde => Indole-3-acetate. Indole-3-acetaldehyde + NAD+ + H2O <=> Indole-3-acetate + NADH + H+ (R02678, EC 1.2.1.3). Catalysed by aldehyde dehydrogenase (NAD+): CW736_10690.
* (Indol-3-yl)acetamide => Indole-3-acetate. (Indol-3-yl)acetamide + H2O <=> Indole-3-acetate + Ammonia (R03096, EC 3.5.1.4). Catalysed by amidase: CW736_00700.
* 3-Indoleacetonitrile => Indole-3-acetate. 3-Indoleacetonitrile + 2 H2O <=> Indole-3-acetate + Ammonia (R03093, EC 3.5.5.1). Catalysed by nitrilase: CW736_02280.
* L-Formylkynurenine => Formylanthranilate. L-Formylkynurenine + H2O <=> Formylanthranilate + L-Alanine (R03936, EC 3.7.1.3). Catalysed by kynureninase: kynU.
* Formylanthranilate => Anthranilate. Formylanthranilate + H2O <=> Formate + Anthranilate (R00988, EC 3.5.1.9). Catalysed by arylformamidase: CW736_13255; arylformamidase: CW736_03640.
* L-Kynurenine => Anthranilate. L-Kynurenine + H2O <=> Anthranilate + L-Alanine (R00987, EC 3.7.1.3). Catalysed by kynureninase: kynU.
* 2-Oxoadipate => Glutaryl-CoA. 2-Oxoadipate + CoA + NAD+ <=> Glutaryl-CoA + CO2 + NADH + H+ (R01933, EC 1.2.1.-). Catalysed by dihydrolipoyl dehydrogenase: lpdA (CW736_09120), lpdA (CW736_01050); 2-oxoglutarate dehydrogenase E2 component (dihydrolipoamide succinyltransferase): CW736_03205, CW736_00895, CW736_01465.
* Glutaryl-CoA => Crotonoyl-CoA. Glutaryl-CoA + Electron-transferring flavoprotein <=> Crotonoyl-CoA + Reduced electron-transferring flavoprotein + CO2 (R02488, EC 1.3.8.6). Catalysed by glutaryl-CoA dehydrogenase: CW736_02710.
* Acetoacetyl-CoA => Acetyl-CoA. 2 Acetyl-CoA <=> CoA + Acetoacetyl-CoA (R00238, EC 2.3.1.9). Catalysed by acetyl-CoA C-acetyltransferase: CW736_09565.
* 2-Aminomuconate => gamma-Oxalocrotonate. 2-Aminomuconate + H2O <=> gamma-Oxalocrotonate + Ammonia (R03887, EC 3.5.99.5). Catalysed by 2-aminomuconate deaminase: CW736_06510.
* 5-Hydroxy-N-formylkynurenine => 5-Hydroxykynurenine. 5-Hydroxy-N-formylkynurenine + H2O <=> 5-Hydroxykynurenine + Formate (R04911, EC 3.5.1.9). Catalysed by arylformamidase: CW736_13255; arylformamidase: CW736_03640.
* 5-Hydroxykynurenine => 5-Hydroxykynurenamine. 5-Hydroxykynurenamine + CO2 <=> 5-Hydroxykynurenine (R04909, EC 4.1.1.28). Catalysed by aromatic-L-amino-acid/L-tryptophan decarboxylase: CW736_12255.
* 5-Hydroxyindoleacetaldehyde => 5-Hydroxyindoleacetate. 5-Hydroxyindoleacetaldehyde + NAD+ + H2O <=> 5-Hydroxyindoleacetate + H+ + NADH (R04903, EC 1.2.1.3). Catalysed by aldehyde dehydrogenase (NAD+): CW736_10690.

This pathway is Tryptophan metabolism - Nonlabens sp. MB-3u-79.
KEGG pathway nob00380
Class: Metabolism > Amino acid metabolism

## Modules complete in this genome
* Tryptophan metabolism, tryptophan => kynurenine => 2-aminomuconate (M00038)
* NAD biosynthesis, tryptophan => quinolinate => NAD (M00912)
